DTTP biosynthesis in Mixta intestinalis

Class: Pyrimidine metabolism. Proteins placed by automatic annotation (unreviewed entries).

Member: thymidylate synthase (EC 2.1.1.45). Genes: thyA (C7M51_02582, A0A6P1Q1I4)
  dUMP + (6R)-5,10-methylene-5,6,7,8-tetrahydrofolate = 7,8-dihydrofolate + dTMP [RHEA:12104]
